One subsystem of modelc (27410/27410-2020-group-project-group-7_vibrio-natriegens), a genome-scale metabolic model of Vibrio natriegens NBRC 15636 = ATCC 14048 = DSM 759: 24 reactions and 25 genes.
The model file names no subsystems; reactions are grouped by the subsystem or pathway that their identifiers have in BiGG, VMH, KEGG or MetaCyc, so a group may be only a fragment of its pathway.

1. Aspartate carbamoyltransferase, EC 2.1.3.2
   L-Aspartate + Carbamoyl phosphate => N-Carbamoyl-L-aspartate + H+ + Phosphate  (cytosol)
   Genes: WP_020334484.1 or (WP_014233064.1 and WP_020334484.1)

2. Dihydroorotase, EC 3.5.2.3
   (S)-Dihydroorotate + H2O <=> N-Carbamoyl-L-aspartate + H+  (cytosol)
   Genes: WP_014234745.1

3. CTP synthase (glutamine), EC 6.3.4.2
   ATP + L-Glutamine + H2O + UTP => ADP + CTP + L-Glutamate + 2 H+ + Phosphate  (cytosol)
   Genes: WP_020333971.1

4. Dihydoorotic acid dehydrogenase (quinone8)
   (S)-Dihydroorotate + Ubiquinone-8 => Orotate + Ubiquinol-8  (cytosol)
   Genes: WP_014231887.1

5. Orotate phosphoribosyltransferase, EC 2.4.2.10
   Orotidine 5'-phosphate + Diphosphate <=> Orotate + 5-Phospho-alpha-D-ribose 1-diphosphate  (cytosol)
   Genes: WP_014230580.1

6. Glutamine phosphoribosyldiphosphate amidotransferase, EC 2.4.2.14
   L-Glutamine + H2O + 5-Phospho-alpha-D-ribose 1-diphosphate => L-Glutamate + Diphosphate + 5-Phospho-beta-D-ribosylamine  (cytosol)
   Genes: WP_014232604.1

7. Phosphoribosylglycinamide synthase, EC 6.3.4.13
   ATP + Glycine + 5-Phospho-beta-D-ribosylamine <=> ADP + N1-(5-Phospho-D-ribosyl)glycinamide + H+ + Phosphate  (cytosol)
   Genes: WP_014233273.1

8. Phosphoribosylglycinamide formyltransferase, EC 2.1.2.2
   10-Formyltetrahydrofolate + N1-(5-Phospho-D-ribosyl)glycinamide <=> N2-Formyl-N1-(5-phospho-D-ribosyl)glycinamide + H+ + 5,6,7,8-Tetrahydrofolate  (cytosol)
   Genes: WP_014232733.1

9. Phosphoribosylformylglycinamidine synthase, EC 6.3.5.3
   ATP + N2-Formyl-N1-(5-phospho-D-ribosyl)glycinamide + L-Glutamine + H2O => ADP + 2-(Formamido)-N1-(5-phospho-D-ribosyl)acetamidine + L-Glutamate + H+ + Phosphate  (cytosol)
   Genes: WP_020333690.1

10. Phosphoribosylaminoimidazole synthase, EC 6.3.3.1
   ATP + 2-(Formamido)-N1-(5-phospho-D-ribosyl)acetamidine => ADP + 5-amino-1-(5-phospho-D-ribosyl)imidazole + 2 H+ + Phosphate  (cytosol)
   Genes: WP_014232732.1

11. Phosphoribosylaminoimidazolecarboxamide formyltransferase, EC 2.1.2.3
   10-Formyltetrahydrofolate + 5-Amino-1-(5-Phospho-D-ribosyl)imidazole-4-carboxamide <=> 5-Formamido-1-(5-phospho-D-ribosyl)imidazole-4-carboxamide + 5,6,7,8-Tetrahydrofolate  (cytosol)
   Genes: WP_020334699.1

12. IMP cyclohydrolase, EC 3.5.4.10
   H2O + IMP <=> 5-Formamido-1-(5-phospho-D-ribosyl)imidazole-4-carboxamide  (cytosol)
   Genes: WP_020334699.1

13. GAR transformylase-T, EC 2.1.2.-
   ATP + Formate + N1-(5-Phospho-D-ribosyl)glycinamide => ADP + N2-Formyl-N1-(5-phospho-D-ribosyl)glycinamide + H+ + Phosphate  (cytosol)
   Genes: WP_020333042.1

14. Dihydroorotic acid (menaquinone-8)
   (S)-Dihydroorotate + Menaquinone 8 => Menaquinol 8 + Orotate  (cytosol)
   Genes: WP_014231887.1

15. Dihydoorotic acid dehydrogenase  irreversible, EC 1.3.99.11
   (S)-Dihydroorotate + O2 => Hydrogen peroxide + Orotate  (cytosol)
   Genes: WP_014233133.1

16. Orotidine-5'-phosphate decarboxylase, EC 4.1.1.23
   H+ + Orotidine 5'-phosphate => CO2 + UMP  (cytosol)
   Genes: WP_020335616.1

17. Phosphoribosylaminoimidazolesuccinocarboxamide synthase, EC 6.3.2.6
   5-amino-1-(5-phospho-D-ribosyl)imidazole-4-carboxylate + L-Aspartate + ATP => (S)-2-[5-Amino-1-(5-phospho-D-ribosyl)imidazole-4-carboxamido]succinate + ADP + H+ + Phosphate  (cytosol)
   Genes: WP_020333021.1

18. Adenylosuccinate lyase, EC 4.3.2.2
   (S)-2-[5-Amino-1-(5-phospho-D-ribosyl)imidazole-4-carboxamido]succinate <=> 5-Amino-1-(5-Phospho-D-ribosyl)imidazole-4-carboxamide + Fumarate  (cytosol)
   Genes: WP_014231477.1

19. Adenylsuccinate lyase, EC 4.3.2.2
   N6-(1,2-Dicarboxyethyl)-AMP <=> AMP + Fumarate  (cytosol)
   Genes: WP_014231477.1

20. Adenylosuccinate synthase, EC 6.3.4.4
   L-Aspartate + GTP + IMP => N6-(1,2-Dicarboxyethyl)-AMP + GDP + 2 H+ + Phosphate  (cytosol)
   Genes: WP_014233201.1 or WP_020334438.1

21. GMP reductase, EC 1.7.1.7
   GMP + 2 H+ + NADPH => IMP + NADP+ + Ammonium  (cytosol)
   Genes: WP_014233825.1

22. IMP dehydrogenase, EC 1.1.1.205
   H2O + IMP + NAD+ => H+ + NADH + Xanthosine 5'-phosphate  (cytosol)
   Genes: WP_014231267.1 or WP_014234668.1 or WP_020333650.1

23. GMP synthase, EC 6.3.5.2
   ATP + Ammonium + Xanthosine 5'-phosphate => AMP + GMP + 2 H+ + Diphosphate  (cytosol)
   Genes: WP_020332835.1

24. GMP synthase, EC 6.3.5.2
   ATP + L-Glutamine + H2O + Xanthosine 5'-phosphate => AMP + L-Glutamate + GMP + 2 H+ + Diphosphate  (cytosol)
   Genes: WP_014230949.1 or WP_020332835.1

Genes: WP_014231477.1, WP_014233201.1, WP_020334438.1, WP_020334699.1, WP_020334484.1, WP_014233064.1, WP_020333971.1, WP_014231887.1, WP_014233133.1, WP_014234745.1, WP_014232733.1, WP_020333042.1, WP_014232604.1, WP_014233825.1, WP_020332835.1, WP_014230949.1, WP_014231267.1, WP_014234668.1, WP_020333650.1, WP_020335616.1, WP_014230580.1, WP_014233273.1, WP_014232732.1, WP_020333021.1, WP_020333690.1

Subsystem: Purine and Pyrimidine Biosynthesis